Methylglyoxal Metabolism in Aliagarivorans marinus DSM 23064
Subsystem of EMBL GEMs Aliagarivorans marinus DSM 23064, a genome-scale metabolic model of Aliagarivorans marinus DSM 23064. It holds 5 reactions and 8 genes.
The model file names no subsystems; reactions are grouped by the subsystem or pathway that their identifiers have in BiGG, VMH, KEGG or MetaCyc, so a group may be only a fragment of its pathway.

1. Methylglyoxal synthase, EC 4.2.3.3
   Dihydroxyacetone phosphate -> Methylglyoxal + Phosphate  (cytosol)
   Genes: WP_026958276.1 (can also be spontaneous)

2. Aldose reductase (methylglyoxal), EC 1.1.1.-
   H+ + Methylglyoxal + NADPH -> Acetol + NADP+  (cytosol)
   Genes: WP_026970675.1 or WP_026973152.1

3. L-Lactaldehyde:NADP+ 1-oxidoreductase, EC 1.2.1.49
   H+ + Methylglyoxal + NADPH -> L-Lactaldehyde + NADP+  (cytosol)
   Genes: WP_026973251.1

4. Lactoylglutathione lyase, EC 4.4.1.5
   Reduced glutathione + Methylglyoxal -> (R)-S-Lactoylglutathione  (cytosol)
   Genes: WP_026970428.1 or WP_026971510.1

5. Hydroxyacylglutathione hydrolase, EC 3.1.2.6
   H2O + (R)-S-Lactoylglutathione -> Reduced glutathione + H+ + D-Lactate  (cytosol)
   Genes: WP_026970371.1 or WP_026973509.1